Glycine and Serine Metabolism in Acidihalobacter prosperus DSM 5130
Subsystem of EMBL GEMs Acidihalobacter prosperus DSM 5130, a genome-scale metabolic model of Acidihalobacter prosperus DSM 5130. It holds 9 reactions and 8 genes.
The model file names no subsystems; reactions are grouped by the subsystem or pathway that their identifiers have in BiGG, VMH, KEGG or MetaCyc, so a group may be only a fragment of its pathway.

- Nicotinamide adenine dinucleotide phosphate + D-Serine <-> 2-Aminomalonate semialdehyde + H+ + Nicotinamide adenine dinucleotide phosphate - reduced in the cytosol. D-serine dehydrogenase, encoded by WP_065089826.1.
- Nicotinamide adenine dinucleotide phosphate + L-Serine <-> 2-Aminomalonate semialdehyde + H+ + Nicotinamide adenine dinucleotide phosphate - reduced in the cytosol. L-serine dehydrogenase (EC 1.1.1.276), encoded by WP_065089826.1.
- ATP + (R)-Glycerate -> D-Glycerate 2-phosphate + ADP + H+ in the cytosol. Glycerate kinase (EC 2.7.1.31), encoded by WP_082954325.1.
- 3-Phospho-D-glycerate + Nicotinamide adenine dinucleotide -> 3-Phosphohydroxypyruvate + H+ + Nicotinamide adenine dinucleotide - reduced in the cytosol. Phosphoglycerate dehydrogenase (EC 1.1.1.95), encoded by WP_038086552.1.
- 3-Phosphohydroxypyruvate + L-Glutamate -> 2-Oxoglutarate + O-Phospho-L-serine in the cytosol. Phosphoserine transaminase (EC 2.6.1.52), encoded by WP_038087606.1.
- H2O + O-Phospho-L-serine -> Phosphate + L-Serine in the cytosol. Phosphoserine phosphatase (L-serine) (EC 3.1.3.3), encoded by WP_065089432.1.
- L-Serine + 5,6,7,8-Tetrahydrofolate <-> Glycine + H2O + 5,10-Methylenetetrahydrofolate in the cytosol. Glycine hydroxymethyltransferase, reversible (EC 2.1.2.1), encoded by WP_038091115.1.
- Acetyl-CoA + Glycine <-> L-2-Amino-3-oxobutanoate + Coenzyme A in the cytosol. Glycine C-acetyltransferase (EC 2.3.1.37), no gene assigned.
- L-Serine -> Ammonium + Pyruvate in the cytosol. L-serine deaminase (EC 4.3.1.19), encoded by WP_038091814.1 or WP_038093301.1.

Genes: WP_065089826.1, WP_038091115.1, WP_082954325.1, WP_038086552.1, WP_038087606.1, WP_065089432.1, WP_038091814.1, WP_038093301.1